Pathway: Citrate cycle (TCA cycle) - Sideroxydans lithotrophicus
KEGG pathway slt00020
Organism: Sideroxydans lithotrophicus (Prokaryotes > Bacteria > Betaproteobacteria > Sideroxydans)
Genes are placed on KEGG's reference pathway by orthology. The organism may not use every step.
Class: Metabolism > Carbohydrate metabolism

The citrate cycle (TCA cycle, Krebs cycle) is an important aerobic pathway for the final steps of the oxidation of carbohydrates and fatty acids. The cycle starts with acetyl-CoA, the activated form of acetate, derived from glycolysis and pyruvate oxidation for carbohydrates and from beta oxidation of fatty acids. The two-carbon acetyl group in acetyl-CoA is transferred to the four-carbon compound of oxaloacetate to form the six-carbon compound of citrate. In a series of reactions two carbons in citrate are oxidized to CO2 and the reaction pathway supplies NADH for use in the oxidative phosphorylation and other metabolic processes. The pathway also supplies important precursor metabolites including 2-oxoglutarate. At the end of the cycle the remaining four-carbon part is transformed back to oxaloacetate. According to the genome sequence data, many organisms seem to lack genes for the full cycle, but contain genes for specific segments.

[Citrate cycle (TCA cycle, Krebs cycle) (module M00009, complete in this genome)]
Step 1: Acetyl-CoA + Oxaloacetate <=> Citrate. Citrate + CoA <=> Acetyl-CoA + H2O + Oxaloacetate (R00351, EC 2.3.3.1, 2.3.3.5). Catalysed by citrate synthase: Slit_1836; 2-methylcitrate synthase: Slit_1189.
Step 2: Citrate <=> Isocitrate. Citrate <=> cis-Aconitate + H2O (R01325, EC 4.2.1.3). Catalysed by aconitate hydratase A / 2-methylisocitrate dehydratase: Slit_1305. Then: Isocitrate <=> cis-Aconitate + H2O (R01900, EC 4.2.1.3). Catalysed by aconitate hydratase A / 2-methylisocitrate dehydratase: Slit_1305. Alternatively: Citrate <=> Isocitrate (R01324, EC 4.2.1.3). Catalysed by aconitate hydratase A / 2-methylisocitrate dehydratase: Slit_1305.
Step 3: Isocitrate => 2-Oxoglutarate. Isocitrate + NADP+ <=> Oxalosuccinate + NADPH + H+ (R01899, EC 1.1.1.42). Catalysed by isocitrate dehydrogenase: Slit_0968. Then: Oxalosuccinate <=> 2-Oxoglutarate + CO2 (R00268, EC 1.1.1.42). Catalysed by isocitrate dehydrogenase: Slit_0968. Alternatively: Isocitrate + NADP+ <=> 2-Oxoglutarate + CO2 + NADPH + H+ (R00267, EC 1.1.1.42). Catalysed by isocitrate dehydrogenase: Slit_0968.
Step 4: 2-Oxoglutarate + Enzyme N6-(lipoyl)lysine => [Dihydrolipoyllysine-residue succinyltransferase] S-succinyldihydrolipoyllysine. 2-Oxoglutarate + Thiamin diphosphate <=> 3-Carboxy-1-hydroxypropyl-ThPP + CO2 (R00621, EC 1.2.4.2). Catalysed by 2-oxoglutarate dehydrogenase E1 component: Slit_1835. Then: 3-Carboxy-1-hydroxypropyl-ThPP + Enzyme N6-(lipoyl)lysine <=> [Dihydrolipoyllysine-residue succinyltransferase] S-succinyldihydrolipoyllysine + Thiamin diphosphate (R03316, EC 1.2.4.2). Catalysed by 2-oxoglutarate dehydrogenase E1 component: Slit_1835. Alternatively: 2-Oxoglutarate + Enzyme N6-(lipoyl)lysine <=> [Dihydrolipoyllysine-residue succinyltransferase] S-succinyldihydrolipoyllysine + CO2 (R01700, EC 1.2.4.2). Catalysed by 2-oxoglutarate dehydrogenase E1 component: Slit_1835.
Step 5: [Dihydrolipoyllysine-residue succinyltransferase] S-succinyldihydrolipoyllysine <=> Succinyl-CoA + Enzyme N6-(dihydrolipoyl)lysine. Succinyl-CoA + Enzyme N6-(dihydrolipoyl)lysine <=> CoA + [Dihydrolipoyllysine-residue succinyltransferase] S-succinyldihydrolipoyllysine (R02570, EC 2.3.1.61). Catalysed by 2-oxoglutarate dehydrogenase E2 component (dihydrolipoamide succinyltransferase): Slit_1834.
Step 6: Enzyme N6-(dihydrolipoyl)lysine <=> Enzyme N6-(lipoyl)lysine. Enzyme N6-(dihydrolipoyl)lysine + NAD+ <=> Enzyme N6-(lipoyl)lysine + NADH + H+ (R07618, EC 1.8.1.4). Catalysed by dihydrolipoyl dehydrogenase: Slit_2507.
Step 7: Succinyl-CoA <=> Succinate. ATP + Succinate + CoA <=> ADP + Orthophosphate + Succinyl-CoA (R00405, EC 6.2.1.5). Catalysed by succinyl-CoA synthetase alpha subunit: Slit_0527; succinyl-CoA synthetase beta subunit: Slit_0526.
Step 8: Succinate <=> Fumarate. Quinone + Succinate <=> Hydroquinone + Fumarate (R02164, EC 1.3.5.1). Catalysed by succinate dehydrogenase flavoprotein subunit: Slit_1839; succinate dehydrogenase iron-sulfur subunit: Slit_1838; succinate dehydrogenase cytochrome b subunit: Slit_1841; succinate dehydrogenase membrane anchor subunit: Slit_1840.
Step 9: Fumarate <=> (S)-Malate. (S)-Malate <=> Fumarate + H2O (R01082, EC 4.2.1.2). Catalysed by fumarate hydratase, class I: Slit_1263.
Step 10: (S)-Malate => Oxaloacetate. (S)-Malate + NAD+ <=> Oxaloacetate + NADH + H+ (R00342, EC 1.1.1.37). Catalysed by malate dehydrogenase: Slit_1842. Alternatively: (S)-Malate + Quinone <=> Oxaloacetate + Hydroquinone (R00361, EC 1.1.5.4). Catalysed by malate dehydrogenase (quinone): Slit_0446.

[Pyruvate oxidation, pyruvate => acetyl-CoA (module M00307, complete in this genome)]
Step 1: Pyruvate + Thiamin diphosphate => 2-(alpha-Hydroxyethyl)thiamine diphosphate. Pyruvate + Thiamin diphosphate <=> 2-(alpha-Hydroxyethyl)thiamine diphosphate + CO2 (R00014, EC 1.2.4.1). Catalysed by pyruvate dehydrogenase E1 component: Slit_2746.
Step 2: 2-(alpha-Hydroxyethyl)thiamine diphosphate + Enzyme N6-(lipoyl)lysine <=> [Dihydrolipoyllysine-residue acetyltransferase] S-acetyldihydrolipoyllysine + Thiamin diphosphate (R03270, EC 1.2.4.1). Catalysed by pyruvate dehydrogenase E1 component: Slit_2746.
Step 3: [Dihydrolipoyllysine-residue acetyltransferase] S-acetyldihydrolipoyllysine <=> Acetyl-CoA + Enzyme N6-(dihydrolipoyl)lysine. Acetyl-CoA + Enzyme N6-(dihydrolipoyl)lysine <=> CoA + [Dihydrolipoyllysine-residue acetyltransferase] S-acetyldihydrolipoyllysine (R02569, EC 2.3.1.12). Catalysed by pyruvate dehydrogenase E2 component (dihydrolipoyllysine-residue acetyltransferase): Slit_2747.
Alternative to steps 1-3: Pyruvate => Acetyl-CoA. Pyruvate + CoA + NAD+ <=> Acetyl-CoA + CO2 + NADH + H+ (R00209, EC 1.2.1.104). Catalysed by pyruvate dehydrogenase E1 component: Slit_2746; dihydrolipoyl dehydrogenase: Slit_2507; pyruvate dehydrogenase E2 component (dihydrolipoyllysine-residue acetyltransferase): Slit_2747. Alternatively: 2 Reduced ferredoxin + Acetyl-CoA + CO2 + 2 H+ <=> 2 Oxidized ferredoxin + Pyruvate + CoA (R01196, EC 1.2.7.1). Catalysed by pyruvate-ferredoxin/flavodoxin oxidoreductase: Slit_2486. Alternatively: Pyruvate + CoA + Oxidized flavodoxin <=> Acetyl-CoA + CO2 + Reduced flavodoxin (R10866, EC 1.2.8.1). Catalysed by pyruvate-ferredoxin/flavodoxin oxidoreductase: Slit_2486.
Step 4: Enzyme N6-(dihydrolipoyl)lysine <=> Enzyme N6-(lipoyl)lysine. Reaction R07618 (Slit_2507), as in step 6 of module M00009.

[Compounds on the reference map, across all species]
Pyruvate; Acetyl-CoA; 2-Oxoglutarate; Oxaloacetate; Succinate; Thiamin diphosphate; Phosphoenolpyruvate; Succinyl-CoA; Fumarate; (S)-Malate; Citrate; Isocitrate; cis-Aconitate; 2-(alpha-Hydroxyethyl)thiamine diphosphate; Oxalosuccinate; 3-Carboxy-1-hydroxypropyl-ThPP; Enzyme N6-(lipoyl)lysine; Enzyme N6-(dihydrolipoyl)lysine; [Dihydrolipoyllysine-residue succinyltransferase] S-succinyldihydrolipoyllysine; [Dihydrolipoyllysine-residue acetyltransferase] S-acetyldihydrolipoyllysine

[Modules complete in this genome]
Citrate cycle, first carbon oxidation, oxaloacetate => 2-oxoglutarate (M00010)
Citrate cycle, second carbon oxidation, 2-oxoglutarate => oxaloacetate (M00011)
Citrate cycle (TCA cycle, Krebs cycle) (M00009)
Pyruvate oxidation, pyruvate => acetyl-CoA (M00307)
Methylcitrate cycle (M00982)

[Related pathways]
Glycolysis / Gluconeogenesis; Fatty acid biosynthesis; Fatty acid degradation; Oxidative phosphorylation; Arginine biosynthesis; Alanine, aspartate and glutamate metabolism; Valine, leucine and isoleucine degradation; Tyrosine metabolism; D-Amino acid metabolism; Glyoxylate and dicarboxylate metabolism
